Organism: Flagellimonas oceani. Proteins placed by automatic annotation (unreviewed entries).

Sub-pathway: L-valine from pyruvate
Step 1 of 4: acetolactate synthase (EC 2.2.1.6). Genes: ilvN (GVT53_08160, A0A6G7J1H4), ilvB (GVT53_08170, A0A6G7J2F2)
  2 pyruvate + H(+) = (2S)-2-acetolactate + CO2 [RHEA:25249]
Step 2 of 4: ketol-acid reductoisomerase (NADP(+)) (EC 1.1.1.86); ketol-acid reductoisomerase [NAD(P)(+)] (EC 1.1.1.383). Genes: ilvC (GVT53_08155, A0A6G7J274)
  (2R)-2,3-dihydroxy-3-methylbutanoate + NADP(+) = (2S)-2-acetolactate + NADPH + H(+) [RHEA:22068]
  (2R,3R)-2,3-dihydroxy-3-methylpentanoate + NADP(+) = (S)-2-ethyl-2-hydroxy-3-oxobutanoate + NADPH + H(+) [RHEA:13493]
Step 3 of 4: dihydroxy-acid dehydratase (EC 4.2.1.9). Genes: ilvD (GVT53_08175, A0A6G7J220)
  (2R,3R)-2,3-dihydroxy-3-methylpentanoate = (S)-3-methyl-2-oxopentanoate + H2O [RHEA:27694]
  (2R)-2,3-dihydroxy-3-methylbutanoate = 3-methyl-2-oxobutanoate + H2O [RHEA:24809]
Step 4 of 4: branched-chain-amino-acid transaminase (EC 2.6.1.42). Genes: GVT53_11725 (A0A6G7J3S4)
  L-isoleucine + 2-oxoglutarate = (S)-3-methyl-2-oxopentanoate + L-glutamate [RHEA:24801]
  L-leucine + 2-oxoglutarate = 4-methyl-2-oxopentanoate + L-glutamate [RHEA:18321]
  L-valine + 2-oxoglutarate = 3-methyl-2-oxobutanoate + L-glutamate [RHEA:24813]

Pathway: L-valine biosynthesis (amino-acid biosynthesis) in Flagellimonas oceani.
